MapMan bin: Multi-process regulation > Rop-GTPase regulatory system > ROP GTPase effector activities > GTPase effector (RIP)
Species: Trifolium pratense
Database: MapMan bin assignment (PLAZA 5.0)
Identifier: 27.4.5.1
Parent bin: Multi-process regulation > Rop-GTPase regulatory system > ROP GTPase effector activities

Genes assigned to this bin (6):
TPR.G16563, TPR.G22987, TPR.G26614, TPR.G2981, TPR.G30249, TPR.G36910
